Methionine and cysteine metabolism in Succinivibrio dextrinosolvens H5
Subsystem of AGORA2 Succinivibrio dextrinosolvens H5, a genome-scale metabolic model of Succinivibrio dextrinosolvens H5, version 2.01. It holds 18 reactions and 13 genes.

1. O-Acetyl-L-homoserine acetate-lyase (AHSERL3), EC 2.5.1.49
   O-Acetyl-L-homoserine + Reduced thioredoxin + thiosulfate(2-) <=> Acetate + H+ + L-homocysteine + Sulfite + Oxidized thioredoxin  (cytosol)
   Genes: g.244674.CDS.979 or g.244674.CDS.1864
   MetaNetX MNXR93985

2. cysteine synthase (Thiosulfate) (CYSS3r), EC 2.5.1.47
   O-Acetyl-L-serine + Reduced thioredoxin + thiosulfate(2-) <=> Acetate + L-cysteine + H+ + Sulfite + Oxidized thioredoxin  (cytosol)
   Genes: g.244674.CDS.436
   MetaNetX MNXR82091

3. Cysteine Desulfhydrase (CYSDS), EC 4.4.1.1
   L-cysteine + H2O => Hydrogen sulfide + Ammonium + Pyruvate  (cytosol)
   Genes: g.244674.CDS.1745
   MetaNetX MNXR82085

4. O-acetylhomoserine (thiol)-lyase (AHSERL2), EC 2.5.1.49
   O-Acetyl-L-homoserine + Hydrogen sulfide => Acetate + H+ + L-homocysteine  (cytosol)
   Genes: g.244674.CDS.979 or g.244674.CDS.1864
   MetaNetX MNXR30666

5. Cystathionine Beta-Synthase (CYSTS), EC 4.2.1.22
   L-homocysteine + L-serine => L-cystathionine + H2O  (cytosol)
   Genes: g.244674.CDS.1843 or g.244674.CDS.1843
   Rhea 10115; KEGG R01290; MetaNetX MNXR97019

6. Cystathionine G-Lyase (CYSTGL), EC 4.4.1.1
   L-cystathionine + H2O => 2-Oxobutanoate + L-cysteine + Ammonium  (cytosol)
   Genes: g.244674.CDS.1745
   Rhea 14008; KEGG R01001; MetaNetX MNXR97012

7. homocysteine S-methyltransferase (HCYSMT), EC 2.1.1.10
   S-Adenosyl-L-methionine + L-homocysteine => S-Adenosyl-L-homocysteine + H+ + L-methionine  (cytosol)
   Genes: g.244674.CDS.71
   MetaNetX MNXR2929

8. S-adenosylhomocysteine nucleosidase reversible (AHCYSNS_r), EC 3.2.2.9
   S-Adenosyl-L-homocysteine + H2O <=> Adenine + S-Ribosyl-L-homocysteine  (cytosol)
   Genes: g.244674.CDS.2102 and g.244674.CDS.2102
   MetaNetX MNXR579

9. S-ribosylhomocysteine cleavage enzyme (RHCCE), EC 4.4.1.21
   S-Ribosyl-L-homocysteine => 4,5-dihydroxy-2,3-pentanedione + L-homocysteine  (cytosol)
   Genes: g.244674.CDS.2073
   MetaNetX MNXR4623

10. Homocysteine Methyltransferase (HCYSMT2), EC 2.1.1.10
   L-homocysteine + S-Methyl-L-methionine => H+ + 2 L-methionine  (cytosol)
   Genes: g.244674.CDS.71
   MetaNetX MNXR2930

11. Methionine Adenosyltransferase (METAT), EC 2.5.1.6
   ATP + H2O + L-methionine => S-Adenosyl-L-methionine + phosphate + Diphosphate  (cytosol)
   Genes: g.244674.CDS.1451
   Rhea 21083; KEGG R00177; MetaNetX MNXR101407

12. 5-MethyltetrahydrofolateL-homocysteine S-methyltransferase (METSr), EC 2.1.1.13
   5-Methyltetrahydrofolate + L-homocysteine <=> H+ + L-methionine + 5,6,7,8-Tetrahydrofolate  (cytosol)
   MetaNetX MNXR3495

13. cysteine synthase (CYSS), EC 2.5.1.47
   O-Acetyl-L-serine + Hydrogen sulfide => Acetate + L-cysteine + H+  (cytosol)
   Genes: g.244674.CDS.436
   MetaNetX MNXR30965

14. O-succinylhomoserine lyase (H2S), irreversible (SHSL2), EC 4.2.99.9
   Hydrogen sulfide + O-Succinyl-L-homoserine => H+ + L-homocysteine + Succinate  (cytosol)
   Genes: g.244674.CDS.979 or g.244674.CDS.1864
   MetaNetX MNXR32404

15. homoserine O-succinyltransferase (HSST), EC 2.3.1.46
   L-homoserine + Succinyl-CoA => CoA + O-Succinyl-L-homoserine  (cytosol)
   Genes: g.244674.CDS.2107
   MetaNetX MNXR3051

16. 3-Mercaptopyruvate Sulfurtransferase (MCPST), EC 2.8.1.2
   hydrogen cyanide + 3-mercaptopyruvate => H+ + Pyruvate + thiocyanate  (cytosol)
   Genes: g.244674.CDS.548
   KEGG R03106; MetaNetX MNXR101422

17. Serine acetyltransferase (EC 2.3.1.30) (SERATi)
   Acetyl-CoA + L-serine => O-Acetyl-L-serine + CoA  (cytosol)
   Genes: g.244674.CDS.107
   MetaNetX MNXR4808

18. L-Serine Ammonia-Lyase Ec:4.3.1.17 (r0060)
   L-serine => Ammonium + Pyruvate  (cytosol)
   Genes: g.244674.CDS.179 and g.244674.CDS.179
   MetaNetX MNXR84190